One subsystem of Dekkera_bruxellensis (Yeast-Species-GEMs, originalModels), a genome-scale metabolic model of Brettanomyces bruxellensis: 4 reactions and 5 genes.

1. glutamate dehydrogenase (NAD), EC 1.4.1.2
   H2O + L-glutamate + NAD => 2-oxoglutarate + ammonium + H+ + NADH  (cytoplasm)
   Genes: GDH2 [A0A3F2Y336_DEKBR]

2. glutamate dehydrogenase (NADP), EC 1.4.1.4
   2-oxoglutarate + ammonium + H+ + NADPH => H2O + L-glutamate + NADP(+)  (cytoplasm)
   Genes: GDH3 [A0A3F2Y202_DEKBR] or GDH1 [YOR375C]

3. glutamine synthetase, EC 6.3.1.2
   ammonium + ATP + L-glutamate => ADP + H+ + L-glutamine + phosphate  (cytoplasm)
   Genes: GLN1 [A0A3F2Y5F6_DEKBR]

4. glutamate synthase (NADH2), EC 1.4.1.14
   2-oxoglutarate + H+ + L-glutamine + NADH => 2 L-glutamate + NAD  (cytoplasm)
   Genes: GLT1 [A0A3F2Y2L1_DEKBR]

Genes: GDH2, GDH3, GDH1, GLT1, GLN1

Subsystem: Nitrogen metabolism